Target: SLC26A6
Organism: Homo sapiens
Evidence: text mining, prediction, high-throughput screens or automatic expansion of pathway diagrams; not curated as such by hand
Identifier: Q9BXS9
Protein name: Solute carrier family 26 member 6

Text-mined or predicted regulation:
1. Transcription factors without a cited paper, each regulates transcription of SLC26A6: CEBPA, CTCF, E2F4, ETS1, FOS, FOXA1, HNF4A, TFAP2C [PAZAR, DoRothEA confidence D]